# augustus_masked-scaffold722-abinit-gene-4.9 targets

Organism: Eragrostis tef
Source: PlantRegMap
Method: promoter scan with the factor's binding motif, no further support

Genes with the motif in their promoter (680):
augustus_masked-scaffold11342-abinit-gene-0.0, augustus_masked-scaffold1197-abinit-gene-0.3, augustus_masked-scaffold12386-abinit-gene-0.0, augustus_masked-scaffold1245-abinit-gene-0.4, augustus_masked-scaffold1349-abinit-gene-0.9, augustus_masked-scaffold1355-abinit-gene-0.7, augustus_masked-scaffold13620-abinit-gene-0.10, augustus_masked-scaffold1585-abinit-gene-1.3, augustus_masked-scaffold16540-abinit-gene-0.7, augustus_masked-scaffold1734-abinit-gene-0.7, augustus_masked-scaffold1875-abinit-gene-0.4, augustus_masked-scaffold1953-abinit-gene-0.9, augustus_masked-scaffold2-abinit-gene-1.6, augustus_masked-scaffold20126-abinit-gene-0.4, augustus_masked-scaffold2034-abinit-gene-0.4, augustus_masked-scaffold2141-abinit-gene-0.7, augustus_masked-scaffold22226-abinit-gene-0.0, augustus_masked-scaffold2371-abinit-gene-0.5, augustus_masked-scaffold2418-abinit-gene-1.6, augustus_masked-scaffold2670-abinit-gene-0.3, augustus_masked-scaffold2694-abinit-gene-2.9, augustus_masked-scaffold2857-abinit-gene-1.0, augustus_masked-scaffold3009-abinit-gene-0.9, augustus_masked-scaffold3105-abinit-gene-0.3, augustus_masked-scaffold3368-abinit-gene-0.2,
augustus_masked-scaffold3420-abinit-gene-0.11, augustus_masked-scaffold346-abinit-gene-1.2, augustus_masked-scaffold3506-abinit-gene-1.0, augustus_masked-scaffold366-abinit-gene-1.6, augustus_masked-scaffold375-abinit-gene-1.5, augustus_masked-scaffold389-abinit-gene-0.10, augustus_masked-scaffold3971-abinit-gene-0.2, augustus_masked-scaffold4627-abinit-gene-2.8, augustus_masked-scaffold4637-abinit-gene-1.0, augustus_masked-scaffold47-abinit-gene-1.4, augustus_masked-scaffold4762-abinit-gene-0.7, augustus_masked-scaffold4793-abinit-gene-0.6, augustus_masked-scaffold4940-abinit-gene-0.4, augustus_masked-scaffold517-abinit-gene-0.5, augustus_masked-scaffold5434-abinit-gene-0.5, augustus_masked-scaffold5525-abinit-gene-0.1, augustus_masked-scaffold553-abinit-gene-1.2, augustus_masked-scaffold554-abinit-gene-1.7, augustus_masked-scaffold6734-abinit-gene-0.8, augustus_masked-scaffold7187-abinit-gene-0.0, augustus_masked-scaffold7347-abinit-gene-0.7, augustus_masked-scaffold747-abinit-gene-0.5, augustus_masked-scaffold803-abinit-gene-1.10, augustus_masked-scaffold8235-abinit-gene-0.4, augustus_masked-scaffold8545-abinit-gene-0.8,
augustus_masked-scaffold8707-abinit-gene-0.1, augustus_masked-scaffold8934-abinit-gene-2.0, augustus_masked-scaffold955-abinit-gene-1.7, augustus_masked-scaffold9568-abinit-gene-0.5, augustus_masked-scaffold974-abinit-gene-0.3, augustus_masked-scaffold9992-abinit-gene-0.10, maker-C8469617-snap-gene-0.1, maker-C8529029-snap-gene-0.2, maker-C8531515-snap-gene-0.4, maker-scaffold10010-augustus-gene-0.13, maker-scaffold10022-augustus-gene-0.16, maker-scaffold10026-snap-gene-0.10, maker-scaffold10045-augustus-gene-0.7, maker-scaffold10080-snap-gene-0.43, maker-scaffold10091-augustus-gene-0.20, maker-scaffold10284-augustus-gene-0.43, maker-scaffold10340-augustus-gene-0.14, maker-scaffold1039-snap-gene-0.53, maker-scaffold10391-augustus-gene-0.15, maker-scaffold10391-augustus-gene-0.16, maker-scaffold10424-augustus-gene-0.19, maker-scaffold10432-augustus-gene-0.16, maker-scaffold10434-snap-gene-0.12, maker-scaffold1056-augustus-gene-1.34, maker-scaffold1064-augustus-gene-3.13,
maker-scaffold1069-snap-gene-0.26, maker-scaffold1069-snap-gene-0.27, maker-scaffold1075-snap-gene-1.25, maker-scaffold10769-snap-gene-0.26, maker-scaffold10812-snap-gene-0.14, maker-scaffold10818-augustus-gene-1.19, maker-scaffold1097-augustus-gene-0.32, maker-scaffold10973-augustus-gene-0.6, maker-scaffold1104-snap-gene-0.52, maker-scaffold11060-augustus-gene-0.34, maker-scaffold11158-snap-gene-0.45, maker-scaffold1118-augustus-gene-2.30, maker-scaffold11224-snap-gene-0.2, maker-scaffold11258-snap-gene-0.13, maker-scaffold1134-augustus-gene-0.20, maker-scaffold1136-augustus-gene-0.11, maker-scaffold11438-augustus-gene-0.27, maker-scaffold1152-augustus-gene-2.60, maker-scaffold11768-snap-gene-0.10, maker-scaffold11954-augustus-gene-0.17, maker-scaffold1197-augustus-gene-0.42, maker-scaffold1197-augustus-gene-4.20, maker-scaffold12047-snap-gene-0.44, maker-scaffold12077-augustus-gene-0.57, maker-scaffold12617-augustus-gene-0.5,
maker-scaffold12697-snap-gene-0.17, maker-scaffold1280-augustus-gene-1.32, maker-scaffold12832-snap-gene-0.5, maker-scaffold1292-snap-gene-1.50, maker-scaffold12935-snap-gene-0.23, maker-scaffold1298-augustus-gene-0.23, maker-scaffold1314-augustus-gene-1.36, maker-scaffold1325-augustus-gene-1.49, maker-scaffold1326-augustus-gene-0.34, maker-scaffold1327-snap-gene-5.60, maker-scaffold13373-snap-gene-0.0, maker-scaffold1356-augustus-gene-0.28, maker-scaffold1374-snap-gene-0.18, maker-scaffold1375-snap-gene-0.18, maker-scaffold138-snap-gene-0.55, maker-scaffold14055-snap-gene-0.4, maker-scaffold1407-snap-gene-2.40, maker-scaffold141-snap-gene-0.37, maker-scaffold1413-augustus-gene-0.10, maker-scaffold1424-snap-gene-0.3, maker-scaffold1433-augustus-gene-1.44, maker-scaffold14373-augustus-gene-0.2, maker-scaffold1438-augustus-gene-0.25, maker-scaffold1438-augustus-gene-2.23, maker-scaffold1452-snap-gene-0.46,
maker-scaffold1459-augustus-gene-0.39, maker-scaffold1466-snap-gene-1.23, maker-scaffold1490-augustus-gene-0.33, maker-scaffold1493-augustus-gene-0.33, maker-scaffold14978-augustus-gene-0.2, maker-scaffold1508-snap-gene-1.46, maker-scaffold15182-snap-gene-0.13, maker-scaffold1522-augustus-gene-1.15, maker-scaffold1523-snap-gene-2.47, maker-scaffold15305-snap-gene-0.11, maker-scaffold1534-augustus-gene-0.13, maker-scaffold1543-snap-gene-0.49, maker-scaffold15458-augustus-gene-0.10, maker-scaffold155-snap-gene-1.20, maker-scaffold15530-augustus-gene-0.10, maker-scaffold15954-augustus-gene-0.6, maker-scaffold1603-snap-gene-0.33, maker-scaffold1605-augustus-gene-1.34, maker-scaffold1636-augustus-gene-0.31, maker-scaffold1643-augustus-gene-0.24, maker-scaffold165-snap-gene-0.36, maker-scaffold1664-augustus-gene-0.46, maker-scaffold1667-snap-gene-1.15, maker-scaffold1672-snap-gene-1.37, maker-scaffold1673-snap-gene-0.56,
maker-scaffold1687-augustus-gene-1.18, maker-scaffold1701-snap-gene-3.22, maker-scaffold1702-augustus-gene-0.34, maker-scaffold171-augustus-gene-1.52, maker-scaffold1710-snap-gene-2.21, maker-scaffold17332-snap-gene-0.5, maker-scaffold174-augustus-gene-0.25, maker-scaffold174-augustus-gene-1.24, maker-scaffold175-augustus-gene-0.23, maker-scaffold1768-augustus-gene-0.20, maker-scaffold17828-snap-gene-0.3, maker-scaffold17955-augustus-gene-0.25, maker-scaffold18116-augustus-gene-0.14, maker-scaffold1822-augustus-gene-0.28, maker-scaffold1853-snap-gene-0.39, maker-scaffold1889-augustus-gene-2.19, maker-scaffold1902-augustus-gene-0.34, maker-scaffold1904-augustus-gene-0.42, maker-scaffold1916-augustus-gene-0.45, maker-scaffold1946-augustus-gene-1.52, maker-scaffold19468-augustus-gene-0.4, maker-scaffold1948-augustus-gene-0.33, maker-scaffold1954-augustus-gene-0.14, maker-scaffold1957-snap-gene-0.18, maker-scaffold1973-snap-gene-0.35,
maker-scaffold1976-augustus-gene-1.28, maker-scaffold2-augustus-gene-1.26, maker-scaffold2003-snap-gene-0.28, maker-scaffold202-augustus-gene-3.35, maker-scaffold2025-augustus-gene-2.27, maker-scaffold2028-augustus-gene-2.29, maker-scaffold2029-augustus-gene-1.15, maker-scaffold20381-augustus-gene-0.3, maker-scaffold2045-snap-gene-1.33, maker-scaffold2046-augustus-gene-1.48, maker-scaffold206-snap-gene-1.26, maker-scaffold2063-snap-gene-1.35, maker-scaffold209-augustus-gene-0.27, maker-scaffold2092-augustus-gene-1.21, maker-scaffold2093-augustus-gene-1.20, maker-scaffold214-augustus-gene-1.38, maker-scaffold2141-augustus-gene-0.26, maker-scaffold21519-snap-gene-0.8, maker-scaffold2156-snap-gene-1.46, maker-scaffold2175-augustus-gene-0.34, maker-scaffold2204-snap-gene-0.41, maker-scaffold2205-snap-gene-0.44, maker-scaffold2218-augustus-gene-0.21, maker-scaffold2219-augustus-gene-1.25, maker-scaffold2223-snap-gene-1.11,
maker-scaffold2227-snap-gene-1.46, maker-scaffold2229-augustus-gene-0.30, maker-scaffold2244-augustus-gene-0.45, maker-scaffold2244-snap-gene-2.40, maker-scaffold2256-augustus-gene-0.28, maker-scaffold2296-snap-gene-0.52, maker-scaffold2301-augustus-gene-1.51, maker-scaffold2301-augustus-gene-2.44, maker-scaffold2301-snap-gene-0.46, maker-scaffold231-augustus-gene-0.32, maker-scaffold2318-snap-gene-1.44, maker-scaffold2338-augustus-gene-0.20, maker-scaffold2355-snap-gene-1.20, maker-scaffold237-augustus-gene-1.9, maker-scaffold2372-snap-gene-3.56, maker-scaffold2381-snap-gene-0.40, maker-scaffold2394-snap-gene-2.11, maker-scaffold2400-augustus-gene-1.38, maker-scaffold2404-snap-gene-0.38, maker-scaffold2408-snap-gene-0.32, maker-scaffold2421-augustus-gene-1.20, maker-scaffold2426-augustus-gene-0.31, maker-scaffold2448-snap-gene-0.28, maker-scaffold2449-augustus-gene-0.31, maker-scaffold2449-augustus-gene-0.33,
maker-scaffold2462-snap-gene-0.35, maker-scaffold2476-snap-gene-0.40, maker-scaffold2486-augustus-gene-0.24, maker-scaffold2497-augustus-gene-1.39, maker-scaffold2500-snap-gene-0.35, maker-scaffold2506-augustus-gene-0.29, maker-scaffold252-augustus-gene-0.27, maker-scaffold2558-augustus-gene-0.17, maker-scaffold2566-augustus-gene-0.32, maker-scaffold2572-snap-gene-1.32, maker-scaffold2587-snap-gene-0.11, maker-scaffold2616-snap-gene-3.31, maker-scaffold2617-augustus-gene-0.51, maker-scaffold2638-augustus-gene-1.41, maker-scaffold2638-snap-gene-1.48, maker-scaffold2655-snap-gene-1.39, maker-scaffold2662-augustus-gene-3.10, maker-scaffold2676-snap-gene-1.20, maker-scaffold2676-snap-gene-1.22, maker-scaffold2687-snap-gene-0.4, maker-scaffold2688-augustus-gene-0.48, maker-scaffold269-augustus-gene-2.68, maker-scaffold2703-augustus-gene-0.28, maker-scaffold271-augustus-gene-4.22, maker-scaffold2717-augustus-gene-1.21,
maker-scaffold2726-snap-gene-0.38, maker-scaffold2730-snap-gene-0.41, maker-scaffold2744-snap-gene-0.23, maker-scaffold2759-augustus-gene-0.17, maker-scaffold2777-snap-gene-1.59, maker-scaffold2782-snap-gene-1.36, maker-scaffold2810-augustus-gene-0.17, maker-scaffold282-snap-gene-0.30, maker-scaffold2845-snap-gene-0.48, maker-scaffold2847-augustus-gene-1.33, maker-scaffold2876-augustus-gene-1.30, maker-scaffold2893-augustus-gene-0.32, maker-scaffold29-augustus-gene-0.28, maker-scaffold2913-augustus-gene-2.30, maker-scaffold2922-augustus-gene-0.36, maker-scaffold2923-augustus-gene-1.33, maker-scaffold2950-augustus-gene-1.45, maker-scaffold297-augustus-gene-0.40, maker-scaffold2972-augustus-gene-1.53, maker-scaffold2972-snap-gene-1.59, maker-scaffold2981-snap-gene-0.48, maker-scaffold2981-snap-gene-2.14, maker-scaffold301-snap-gene-0.29, maker-scaffold304-snap-gene-0.30, maker-scaffold3040-augustus-gene-0.36,
maker-scaffold3050-augustus-gene-0.24, maker-scaffold3050-snap-gene-0.30, maker-scaffold3063-augustus-gene-0.52, maker-scaffold3070-augustus-gene-0.22, maker-scaffold3073-snap-gene-0.48, maker-scaffold3091-augustus-gene-2.29, maker-scaffold3099-augustus-gene-0.31, maker-scaffold3099-snap-gene-0.35, maker-scaffold3113-augustus-gene-0.20, maker-scaffold3116-augustus-gene-2.41, maker-scaffold3117-snap-gene-0.38, maker-scaffold3119-augustus-gene-0.25, maker-scaffold3130-augustus-gene-0.25, maker-scaffold3167-snap-gene-0.48, maker-scaffold3193-snap-gene-0.33, maker-scaffold3210-augustus-gene-1.29, maker-scaffold3210-snap-gene-1.40, maker-scaffold3211-augustus-gene-1.49, maker-scaffold3216-augustus-gene-0.33, maker-scaffold324-snap-gene-2.29, maker-scaffold3244-snap-gene-0.40, maker-scaffold326-snap-gene-1.59, maker-scaffold3266-snap-gene-0.43, maker-scaffold3272-snap-gene-0.41, maker-scaffold3275-augustus-gene-1.14,
maker-scaffold3280-augustus-gene-1.36, maker-scaffold3316-snap-gene-0.40, maker-scaffold3323-snap-gene-1.58, maker-scaffold3328-augustus-gene-0.26, maker-scaffold3333-augustus-gene-0.44, maker-scaffold3337-augustus-gene-0.34, maker-scaffold3360-snap-gene-0.24, maker-scaffold3368-snap-gene-1.39, maker-scaffold3368-snap-gene-1.42, maker-scaffold3392-augustus-gene-0.61, maker-scaffold3420-snap-gene-0.44, maker-scaffold3430-augustus-gene-1.53, maker-scaffold3453-augustus-gene-0.37, maker-scaffold346-snap-gene-1.50, maker-scaffold3473-augustus-gene-0.29, maker-scaffold3519-snap-gene-1.32, maker-scaffold3550-snap-gene-0.33, maker-scaffold3560-snap-gene-2.40, maker-scaffold357-snap-gene-1.33, maker-scaffold3571-snap-gene-1.39, maker-scaffold3572-snap-gene-0.45, maker-scaffold3579-augustus-gene-1.26, maker-scaffold3591-snap-gene-1.45, maker-scaffold360-snap-gene-1.44, maker-scaffold3625-snap-gene-0.19,
maker-scaffold3636-augustus-gene-0.11, maker-scaffold3685-augustus-gene-0.28, maker-scaffold3685-augustus-gene-0.29, maker-scaffold3685-snap-gene-1.57, maker-scaffold3694-snap-gene-0.6, maker-scaffold3698-snap-gene-0.24, maker-scaffold3705-snap-gene-2.47, maker-scaffold3710-snap-gene-1.20, maker-scaffold3761-augustus-gene-0.40, maker-scaffold3775-snap-gene-0.34, maker-scaffold3795-augustus-gene-1.59, maker-scaffold3805-augustus-gene-0.28, maker-scaffold3807-snap-gene-1.50, maker-scaffold3808-snap-gene-0.5, maker-scaffold3809-augustus-gene-0.26, maker-scaffold3820-snap-gene-0.56, maker-scaffold3829-snap-gene-1.69, maker-scaffold3832-snap-gene-0.18, maker-scaffold3838-augustus-gene-1.29, maker-scaffold3838-snap-gene-1.36, maker-scaffold3853-snap-gene-1.37, maker-scaffold3858-augustus-gene-1.19, maker-scaffold3878-augustus-gene-0.22, maker-scaffold3878-augustus-gene-0.23, maker-scaffold388-snap-gene-0.38,
maker-scaffold3911-augustus-gene-1.24, maker-scaffold3911-snap-gene-2.11, maker-scaffold397-augustus-gene-1.16, maker-scaffold4005-snap-gene-0.32, maker-scaffold4005-snap-gene-0.34, maker-scaffold4009-snap-gene-1.30, maker-scaffold4011-snap-gene-0.42, maker-scaffold4011-snap-gene-1.51, maker-scaffold4012-snap-gene-0.57, maker-scaffold4012-snap-gene-1.42, maker-scaffold4026-augustus-gene-0.27, maker-scaffold4033-snap-gene-0.52, maker-scaffold404-augustus-gene-2.36, maker-scaffold4044-augustus-gene-0.48, maker-scaffold4052-snap-gene-0.31, maker-scaffold4107-augustus-gene-0.21, maker-scaffold4122-augustus-gene-0.29, maker-scaffold4125-snap-gene-0.7, maker-scaffold4128-augustus-gene-0.32, maker-scaffold4163-augustus-gene-1.37, maker-scaffold4163-snap-gene-0.39, maker-scaffold4165-augustus-gene-0.27, maker-scaffold4201-augustus-gene-0.23, maker-scaffold4202-augustus-gene-0.12, maker-scaffold4209-snap-gene-0.21,
maker-scaffold4230-augustus-gene-1.27, maker-scaffold4239-augustus-gene-0.19, maker-scaffold426-snap-gene-1.51, maker-scaffold430-augustus-gene-0.40, maker-scaffold4305-augustus-gene-0.34, maker-scaffold4305-augustus-gene-0.35, maker-scaffold4316-augustus-gene-1.47, maker-scaffold433-snap-gene-1.46, maker-scaffold434-snap-gene-1.59, maker-scaffold4342-augustus-gene-2.14, maker-scaffold4349-augustus-gene-2.42, maker-scaffold4349-snap-gene-3.37, maker-scaffold4370-augustus-gene-0.18, maker-scaffold4382-snap-gene-1.51, maker-scaffold4397-augustus-gene-0.24, maker-scaffold4399-snap-gene-0.36, maker-scaffold4414-augustus-gene-0.34, maker-scaffold4416-augustus-gene-0.5, maker-scaffold4435-snap-gene-0.60, maker-scaffold4443-snap-gene-0.42, maker-scaffold4456-snap-gene-0.30, maker-scaffold4489-augustus-gene-0.27, maker-scaffold449-augustus-gene-2.30, maker-scaffold4493-snap-gene-0.46, maker-scaffold4534-snap-gene-0.7,
maker-scaffold4585-snap-gene-1.46, maker-scaffold4589-augustus-gene-0.29, maker-scaffold4643-augustus-gene-0.10, maker-scaffold4654-snap-gene-0.31, maker-scaffold4655-augustus-gene-1.24, maker-scaffold467-augustus-gene-0.36, maker-scaffold4686-snap-gene-0.31, maker-scaffold4723-augustus-gene-1.34, maker-scaffold479-snap-gene-0.32, maker-scaffold4793-augustus-gene-0.17, maker-scaffold4795-snap-gene-1.44, maker-scaffold482-augustus-gene-1.24, maker-scaffold4829-snap-gene-0.61, maker-scaffold483-augustus-gene-0.5, maker-scaffold4849-augustus-gene-0.28, maker-scaffold4855-augustus-gene-0.7, maker-scaffold4866-snap-gene-1.3, maker-scaffold489-snap-gene-1.59, maker-scaffold489-snap-gene-2.58, maker-scaffold4910-snap-gene-1.36, maker-scaffold4911-snap-gene-0.32, maker-scaffold4926-snap-gene-0.32, maker-scaffold494-augustus-gene-1.25, maker-scaffold4944-snap-gene-1.45, maker-scaffold4952-augustus-gene-0.33,
maker-scaffold4955-snap-gene-0.15, maker-scaffold4970-augustus-gene-0.35, maker-scaffold498-augustus-gene-0.32, maker-scaffold5-snap-gene-0.20, maker-scaffold5068-snap-gene-0.26, maker-scaffold5068-snap-gene-0.27, maker-scaffold5081-snap-gene-0.49, maker-scaffold51-augustus-gene-0.51, maker-scaffold5159-snap-gene-0.37, maker-scaffold5161-augustus-gene-0.18, maker-scaffold5161-snap-gene-0.20, maker-scaffold5167-augustus-gene-0.24, maker-scaffold5210-snap-gene-0.32, maker-scaffold5214-snap-gene-1.42, maker-scaffold5225-augustus-gene-0.20, maker-scaffold5233-augustus-gene-0.28, maker-scaffold525-augustus-gene-2.25, maker-scaffold5276-augustus-gene-0.23, maker-scaffold5289-snap-gene-1.34, maker-scaffold5311-augustus-gene-0.27, maker-scaffold5321-augustus-gene-0.29, maker-scaffold5328-snap-gene-0.13, maker-scaffold5376-snap-gene-1.22, maker-scaffold54-snap-gene-0.5, maker-scaffold5417-augustus-gene-0.30,
maker-scaffold5423-snap-gene-0.13, maker-scaffold5434-snap-gene-0.26, maker-scaffold5446-snap-gene-0.38, maker-scaffold5448-augustus-gene-0.20, maker-scaffold5471-snap-gene-0.38, maker-scaffold5483-augustus-gene-0.24, maker-scaffold553-augustus-gene-1.36, maker-scaffold554-augustus-gene-0.28, maker-scaffold5567-snap-gene-0.40, maker-scaffold5588-snap-gene-0.21, maker-scaffold5600-augustus-gene-1.42, maker-scaffold5625-augustus-gene-0.32, maker-scaffold5638-augustus-gene-0.29, maker-scaffold5643-snap-gene-0.26, maker-scaffold5654-augustus-gene-1.13, maker-scaffold5659-snap-gene-0.51, maker-scaffold5681-snap-gene-0.34, maker-scaffold5682-snap-gene-0.51, maker-scaffold5688-snap-gene-0.8, maker-scaffold5716-augustus-gene-0.28, maker-scaffold5831-snap-gene-0.51, maker-scaffold5855-augustus-gene-0.27, maker-scaffold5864-snap-gene-0.20, maker-scaffold5889-augustus-gene-0.29, maker-scaffold5896-augustus-gene-0.26,
maker-scaffold590-snap-gene-1.35, maker-scaffold5907-snap-gene-1.45, maker-scaffold592-augustus-gene-1.34, maker-scaffold592-snap-gene-0.29, maker-scaffold5926-augustus-gene-0.34, maker-scaffold5960-snap-gene-0.40, maker-scaffold5973-snap-gene-0.33, maker-scaffold5985-snap-gene-0.40, maker-scaffold599-snap-gene-1.46, maker-scaffold6015-snap-gene-0.21, maker-scaffold6020-augustus-gene-1.28, maker-scaffold6024-augustus-gene-0.23, maker-scaffold6027-augustus-gene-0.17, maker-scaffold6034-augustus-gene-0.18, maker-scaffold6041-augustus-gene-0.17, maker-scaffold6062-snap-gene-0.28, maker-scaffold610-augustus-gene-1.38, maker-scaffold611-augustus-gene-0.19, maker-scaffold6170-augustus-gene-1.20, maker-scaffold6175-augustus-gene-0.34, maker-scaffold6199-augustus-gene-0.25, maker-scaffold6266-snap-gene-0.32, maker-scaffold6283-snap-gene-1.39, maker-scaffold629-snap-gene-0.36, maker-scaffold629-snap-gene-2.40,
maker-scaffold629-snap-gene-3.28, maker-scaffold636-snap-gene-0.27, maker-scaffold6369-augustus-gene-0.24, maker-scaffold64-augustus-gene-0.17, maker-scaffold6409-snap-gene-0.38, maker-scaffold6447-snap-gene-0.30, maker-scaffold6447-snap-gene-0.34, maker-scaffold6517-snap-gene-0.40, maker-scaffold6528-snap-gene-0.14, maker-scaffold654-augustus-gene-0.32, maker-scaffold659-snap-gene-0.24, maker-scaffold6631-augustus-gene-0.30, maker-scaffold6641-augustus-gene-0.28, maker-scaffold6734-snap-gene-0.34, maker-scaffold676-snap-gene-0.55, maker-scaffold6812-augustus-gene-1.33, maker-scaffold6813-augustus-gene-0.10, maker-scaffold6874-augustus-gene-0.14, maker-scaffold6884-augustus-gene-0.39, maker-scaffold6890-snap-gene-1.24, maker-scaffold6909-snap-gene-0.22, maker-scaffold6918-snap-gene-0.29, maker-scaffold6922-augustus-gene-0.28, maker-scaffold6957-augustus-gene-0.21, maker-scaffold6968-augustus-gene-0.26,
maker-scaffold6992-snap-gene-0.11, maker-scaffold700-augustus-gene-1.15, maker-scaffold7021-snap-gene-0.7, maker-scaffold704-augustus-gene-0.33, maker-scaffold7085-snap-gene-1.23, maker-scaffold7152-augustus-gene-0.13, maker-scaffold7159-augustus-gene-0.23, maker-scaffold718-snap-gene-1.23, maker-scaffold7186-snap-gene-0.40, maker-scaffold7282-augustus-gene-0.52, maker-scaffold7292-augustus-gene-0.27, maker-scaffold7293-augustus-gene-0.21, maker-scaffold7338-augustus-gene-0.28, maker-scaffold7349-augustus-gene-1.34, maker-scaffold7352-snap-gene-0.41, maker-scaffold7352-snap-gene-1.30, maker-scaffold738-augustus-gene-2.39, maker-scaffold7411-augustus-gene-0.22, maker-scaffold7531-augustus-gene-0.7, maker-scaffold763-snap-gene-1.27, maker-scaffold77-augustus-gene-1.34, maker-scaffold7713-snap-gene-0.27, maker-scaffold781-augustus-gene-2.37, maker-scaffold781-snap-gene-3.42, maker-scaffold7842-augustus-gene-2.35,
maker-scaffold7968-augustus-gene-1.33, maker-scaffold800-snap-gene-0.36, maker-scaffold8012-augustus-gene-1.38, maker-scaffold8012-snap-gene-0.33, maker-scaffold8031-augustus-gene-0.16, maker-scaffold8066-snap-gene-0.40, maker-scaffold8075-snap-gene-0.18, maker-scaffold809-snap-gene-0.36, maker-scaffold812-snap-gene-1.40, maker-scaffold815-augustus-gene-1.34, maker-scaffold816-augustus-gene-0.37, maker-scaffold816-snap-gene-1.50, maker-scaffold816-snap-gene-1.51, maker-scaffold816-snap-gene-1.52, maker-scaffold8181-snap-gene-1.25, maker-scaffold8186-snap-gene-0.50, maker-scaffold8295-snap-gene-0.27, maker-scaffold8349-augustus-gene-0.20, maker-scaffold8404-snap-gene-0.52, maker-scaffold8421-snap-gene-0.27, maker-scaffold8431-snap-gene-0.25, maker-scaffold8460-snap-gene-0.24, maker-scaffold8463-snap-gene-0.57, maker-scaffold8463-snap-gene-0.58, maker-scaffold848-augustus-gene-1.46,
maker-scaffold8554-augustus-gene-1.16, maker-scaffold8589-snap-gene-1.20, maker-scaffold8654-augustus-gene-0.19, maker-scaffold867-snap-gene-0.48, maker-scaffold867-snap-gene-1.30, maker-scaffold8685-snap-gene-0.22, maker-scaffold874-snap-gene-0.18, maker-scaffold8814-snap-gene-0.16, maker-scaffold883-snap-gene-1.47, maker-scaffold889-augustus-gene-0.15, maker-scaffold8957-augustus-gene-0.11, maker-scaffold8964-snap-gene-0.38, maker-scaffold902-snap-gene-0.52, maker-scaffold904-snap-gene-0.50, maker-scaffold9064-snap-gene-1.29, maker-scaffold9064-snap-gene-1.32, maker-scaffold9128-snap-gene-0.20, maker-scaffold913-augustus-gene-0.25, maker-scaffold9162-augustus-gene-0.47, maker-scaffold9182-augustus-gene-0.34, maker-scaffold9193-augustus-gene-0.23, maker-scaffold925-augustus-gene-1.38, maker-scaffold925-augustus-gene-2.34, maker-scaffold9283-snap-gene-0.28, maker-scaffold94-augustus-gene-0.48,
maker-scaffold9444-snap-gene-0.31, maker-scaffold9471-snap-gene-0.30, maker-scaffold9493-snap-gene-0.17, maker-scaffold9543-snap-gene-0.39, maker-scaffold960-snap-gene-1.35, maker-scaffold9623-snap-gene-0.32, maker-scaffold9629-snap-gene-0.23, maker-scaffold969-augustus-gene-0.17, maker-scaffold97-augustus-gene-0.18, maker-scaffold9734-augustus-gene-0.9, maker-scaffold977-snap-gene-0.39, maker-scaffold9784-augustus-gene-0.9, maker-scaffold981-augustus-gene-2.38, maker-scaffold983-augustus-gene-0.36, snap_masked-scaffold101-abinit-gene-0.11, snap_masked-scaffold10177-abinit-gene-0.5, snap_masked-scaffold1052-abinit-gene-1.23, snap_masked-scaffold10560-abinit-gene-1.8, snap_masked-scaffold1068-abinit-gene-2.31, snap_masked-scaffold1069-abinit-gene-2.20, snap_masked-scaffold11489-abinit-gene-0.4, snap_masked-scaffold1152-abinit-gene-2.21, snap_masked-scaffold1240-abinit-gene-0.23, snap_masked-scaffold1253-abinit-gene-0.17, snap_masked-scaffold1261-abinit-gene-0.16,
snap_masked-scaffold130-abinit-gene-2.12, snap_masked-scaffold1389-abinit-gene-0.13, snap_masked-scaffold140-abinit-gene-0.12, snap_masked-scaffold14001-abinit-gene-0.2, snap_masked-scaffold1402-abinit-gene-1.15, snap_masked-scaffold1495-abinit-gene-0.6, snap_masked-scaffold15274-abinit-gene-0.3, snap_masked-scaffold1575-abinit-gene-0.7, snap_masked-scaffold1593-abinit-gene-0.23, snap_masked-scaffold1669-abinit-gene-1.11, snap_masked-scaffold17111-abinit-gene-0.0, snap_masked-scaffold1743-abinit-gene-1.18, snap_masked-scaffold1783-abinit-gene-1.13, snap_masked-scaffold1906-abinit-gene-3.13, snap_masked-scaffold1951-abinit-gene-1.8, snap_masked-scaffold2154-abinit-gene-1.13, snap_masked-scaffold2161-abinit-gene-0.28, snap_masked-scaffold2169-abinit-gene-2.27, snap_masked-scaffold2364-abinit-gene-0.9, snap_masked-scaffold2522-abinit-gene-0.16, snap_masked-scaffold2615-abinit-gene-1.20, snap_masked-scaffold2654-abinit-gene-1.29, snap_masked-scaffold2727-abinit-gene-0.12, snap_masked-scaffold280-abinit-gene-1.23, snap_masked-scaffold2950-abinit-gene-1.21,
snap_masked-scaffold2986-abinit-gene-1.17, snap_masked-scaffold3006-abinit-gene-0.9, snap_masked-scaffold3180-abinit-gene-1.22, snap_masked-scaffold4140-abinit-gene-0.16, snap_masked-scaffold425-abinit-gene-1.20, snap_masked-scaffold4497-abinit-gene-0.6, snap_masked-scaffold4546-abinit-gene-0.18, snap_masked-scaffold4618-abinit-gene-0.3, snap_masked-scaffold4685-abinit-gene-0.13, snap_masked-scaffold4747-abinit-gene-0.7, snap_masked-scaffold484-abinit-gene-0.14, snap_masked-scaffold520-abinit-gene-1.30, snap_masked-scaffold5792-abinit-gene-0.26, snap_masked-scaffold5831-abinit-gene-0.18, snap_masked-scaffold590-abinit-gene-1.24, snap_masked-scaffold610-abinit-gene-2.38, snap_masked-scaffold6229-abinit-gene-1.17, snap_masked-scaffold6604-abinit-gene-0.16, snap_masked-scaffold6605-abinit-gene-0.9, snap_masked-scaffold7114-abinit-gene-0.16, snap_masked-scaffold7398-abinit-gene-0.19, snap_masked-scaffold8195-abinit-gene-0.0, snap_masked-scaffold8228-abinit-gene-0.28, snap_masked-scaffold8404-abinit-gene-0.21, snap_masked-scaffold8886-abinit-gene-0.17,
snap_masked-scaffold9112-abinit-gene-0.16, snap_masked-scaffold9223-abinit-gene-0.16, snap_masked-scaffold9440-abinit-gene-0.4, snap_masked-scaffold966-abinit-gene-1.12, snap_masked-scaffold983-abinit-gene-0.22
